GMP biosynthesis via salvage pathway in Lactobacillus johnsonii N6.2

Class: Purine metabolism. Proteins placed by automatic annotation (unreviewed entries).

Sub-pathway: GMP from guanine
Step 1 of 1: hypoxanthine phosphoribosyltransferase (EC 2.4.2.8). Genes: T285_02600 (A0A7D9N5C6), T285_03200 (A0A7D9N5K2)
  IMP + diphosphate = hypoxanthine + 5-phospho-alpha-D-ribose 1-diphosphate [RHEA:17973]
  GMP + diphosphate = guanine + 5-phospho-alpha-D-ribose 1-diphosphate [RHEA:25424]
